Organism: Cyanidioschyzon merolae
Source: MapMan bin assignment (Mercator4 X4, Ensembl Plants 39)

Factor (1):
- CYME_CMR259C (probable DNA repair protein RAD5)

MapMan bin: Chromatin organisation > chromatin remodeling complexes > ATPase core components > Rad5/16-like group
Identifier: 12.4.1.5
Parent bin: Chromatin organisation > chromatin remodeling complexes > ATPase core components
Child terms with annotated genes: Chromatin organisation > chromatin remodeling complexes > ATPase core components > Rad5/16-like group > Rad5 chromatin remodeling factor (1)
